Organism: Vanilla planifolia
Source: MapMan bin assignment (PLAZA 5.0)

EXO9 core (8):
HPP92_016484, HPP92_009158, HPP92_005895, HPP92_018407, HPP92_012831, HPP92_019752, HPP92_016108, HPP92_017959

Associated co-factor activities (14):
HPP92_004500, HPP92_004772, HPP92_007456, HPP92_007964, HPP92_007980, HPP92_008014, HPP92_011591, HPP92_014131, HPP92_018271, HPP92_020237, HPP92_020873, HPP92_021382, HPP92_023281, HPP92_028114

MapMan bin: RNA processing > RNA surveillance > exosome complex
Identifier: 16.4.1
Parent bin: RNA processing > RNA surveillance
Child terms with annotated genes: RNA processing > RNA surveillance > exosome complex > EXO9 core complex (8); RNA processing > RNA surveillance > exosome complex > associated co-factor activities (14)
